Reproductive structure development

Organism: Theobroma cacao
Source: Plant Reactome R-TCA-9031669; GO: reproductive structure development (GO:0048608)

Inferred computationally, by protein orthology, from the curated rice pathway; names of forms and residue numbers follow that pathway's proteins.

Part of: Growth and developmental processes
Child pathways:
- Reproductive meristem phase change
- Flower development
- Inflorescence development
- Anther and pollen development
- Seed development

Participating genes (sub-pathways included) (131): TCM_000451, TCM_000838, TCM_001738, TCM_001906, TCM_001913, TCM_002185, TCM_002492, TCM_003903, TCM_003976, TCM_004212, TCM_004448, TCM_004502, TCM_004541, TCM_004548, TCM_004956, TCM_004983, TCM_006486, TCM_006630, TCM_006856, TCM_007084, TCM_007113, TCM_007651, TCM_008150, TCM_008374, TCM_010105, TCM_010741, TCM_010743, TCM_010862, TCM_010948, TCM_010981, TCM_011918, TCM_012854, TCM_014392, TCM_014441, TCM_014743, TCM_014839, TCM_015041, TCM_015424, TCM_015612, TCM_015891, TCM_016186, TCM_017073, TCM_017309, TCM_017488, TCM_018569, TCM_018660, TCM_019107, TCM_020057, TCM_020551, TCM_020774, TCM_020907, TCM_021011, TCM_021273, TCM_021372, TCM_021766, TCM_022077, TCM_022163, TCM_022428, TCM_022491, TCM_022858, TCM_023972, TCM_024873, TCM_025007, TCM_025019, TCM_025021, TCM_025381, TCM_025561, TCM_026181, TCM_026261, TCM_026343, TCM_026702, TCM_026703, TCM_026706, TCM_027113, TCM_027304, TCM_027305, TCM_028832, TCM_028899, TCM_029003, TCM_029326, TCM_029533, TCM_029628, TCM_029670, TCM_029792, TCM_029832, TCM_030182, TCM_030183, TCM_030230, TCM_030323, TCM_030784, TCM_030827, TCM_030978, TCM_031595, TCM_031955, TCM_033775, TCM_033800, TCM_033994, TCM_034083, TCM_034194, TCM_034358, TCM_034384, TCM_034465, TCM_034481, TCM_034655, TCM_034845, TCM_035002, TCM_035005, TCM_035226, TCM_036961, TCM_036963, TCM_037484, TCM_037837, TCM_037924, TCM_039194, TCM_039821, TCM_040192, TCM_040531, TCM_041026, TCM_041219, TCM_041517, TCM_041824, TCM_042000, TCM_042067, TCM_042338, TCM_042747, TCM_043051, TCM_043154, TCM_043157, TCM_043341, TCM_043822, TCM_045760